Organism: Morus notabilis
Source: PlantRegMap
Method: promoter scan with the factor's binding motif, no further support

Genes with the motif in their promoter (445):
G-type, Homogentisate, L484_000057, L484_000205, L484_000270, L484_000294, L484_000327, L484_000351, L484_000429, L484_000489, L484_000553, L484_000603, L484_000852, L484_000853, L484_000856, L484_000890, L484_000976, L484_001007, L484_001009, L484_001011, L484_001082, L484_001117, L484_001261, L484_001335, L484_001406,
L484_001415, L484_001425, L484_001673, L484_002031, L484_002111, L484_002251, L484_002324, L484_002454, L484_002502, L484_002610, L484_002623, L484_002726, L484_002754, L484_002793, L484_002853, L484_002872, L484_002881, L484_002886, L484_002887, L484_003013, L484_003055, L484_003067, L484_003094, L484_003131, L484_003148,
L484_003180, L484_003375, L484_003489, L484_003494, L484_003545, L484_003613, L484_003653, L484_003795, L484_003927, L484_003930, L484_004199, L484_004260, L484_004283, L484_004312, L484_004370, L484_004396, L484_004398, L484_004399, L484_004614, L484_004656, L484_004790, L484_004791, L484_004840, L484_004886, L484_004921,
L484_004924, L484_004956, L484_004978, L484_005120, L484_005164, L484_005206, L484_005253, L484_005317, L484_005325, L484_005520, L484_005524, L484_005728, L484_005792, L484_005847, L484_005971, L484_005998, L484_006104, L484_006240, L484_006477, L484_006487, L484_006539, L484_006578, L484_006592, L484_006624, L484_006627,
L484_006678, L484_006722, L484_006783, L484_006792, L484_006814, L484_006899, L484_006905, L484_006907, L484_006942, L484_007084, L484_007130, L484_007169, L484_007189, L484_007215, L484_007344, L484_007430, L484_007535, L484_007605, L484_007772, L484_007910, L484_007914, L484_007940, L484_007987, L484_007994, L484_007999,
L484_008001, L484_008005, L484_008074, L484_008194, L484_008222, L484_008272, L484_008277, L484_008524, L484_008556, L484_008620, L484_008718, L484_008773, L484_008870, L484_008948, L484_008951, L484_009064, L484_009277, L484_009343, L484_009362, L484_009382, L484_009412, L484_009540, L484_009659, L484_009776, L484_009858,
L484_010041, L484_010044, L484_010067, L484_010077, L484_010078, L484_010088, L484_010090, L484_010091, L484_010213, L484_010424, L484_010430, L484_010448, L484_010461, L484_010534, L484_010536, L484_010540, L484_010555, L484_010580, L484_010588, L484_010646, L484_010675, L484_010717, L484_010718, L484_010778, L484_010782,
L484_010793, L484_010856, L484_010857, L484_010879, L484_010901, L484_010950, L484_011184, L484_011198, L484_011377, L484_011382, L484_011480, L484_011499, L484_011522, L484_011553, L484_011577, L484_011710, L484_011760, L484_011765, L484_011769, L484_011811, L484_011819, L484_011820, L484_011917, L484_012036, L484_012041,
L484_012090, L484_012125, L484_012218, L484_012221, L484_012360, L484_012386, L484_012413, L484_012591, L484_012595, L484_012679, L484_012743, L484_012812, L484_012889, L484_012921, L484_012941, L484_012983, L484_013022, L484_013051, L484_013152, L484_013270, L484_013272, L484_013412, L484_013413, L484_013530, L484_013685,
L484_013740, L484_013844, L484_014086, L484_014115, L484_014157, L484_014209, L484_014513, L484_014622, L484_014623, L484_014801, L484_014819, L484_014868, L484_014937, L484_015063, L484_015071, L484_015079, L484_015288, L484_015337, L484_015340, L484_015644, L484_015658, L484_015698, L484_015707, L484_015794, L484_015808,
L484_015831, L484_015929, L484_016143, L484_016167, L484_016328, L484_016404, L484_016429, L484_016558, L484_016587, L484_016616, L484_016689, L484_016694, L484_016804, L484_016841, L484_016845, L484_016877, L484_016929, L484_017077, L484_017155, L484_017302, L484_017331, L484_017338, L484_017389, L484_017407, L484_017613,
L484_017617, L484_017672, L484_017697, L484_017733, L484_017799, L484_017903, L484_017935, L484_017939, L484_017964, L484_018089, L484_018158, L484_018177, L484_018242, L484_018466, L484_018495, L484_018496, L484_018543, L484_018699, L484_018700, L484_018761, L484_018766, L484_018794, L484_018875, L484_018945, L484_018949,
L484_019026, L484_019107, L484_019166, L484_019359, L484_019463, L484_019504, L484_019603, L484_019687, L484_019723, L484_019742, L484_019781, L484_019847, L484_019865, L484_019944, L484_019951, L484_020017, L484_020115, L484_020155, L484_020197, L484_020198, L484_020272, L484_020301, L484_020313, L484_020315, L484_020579,
L484_020584, L484_020651, L484_020663, L484_020732, L484_020771, L484_020879, L484_020895, L484_020938, L484_020966, L484_021031, L484_021084, L484_021131, L484_021163, L484_021259, L484_021268, L484_021309, L484_021336, L484_021428, L484_021650, L484_021730, L484_021768, L484_021921, L484_022097, L484_022146, L484_022160,
L484_022171, L484_022187, L484_022188, L484_022219, L484_022323, L484_022324, L484_022440, L484_022478, L484_022565, L484_022625, L484_022666, L484_022900, L484_022901, L484_023035, L484_023055, L484_023095, L484_023190, L484_023267, L484_023297, L484_023319, L484_023386, L484_023498, L484_023504, L484_023523, L484_023622,
L484_023718, L484_023742, L484_023776, L484_023836, L484_023926, L484_024183, L484_024326, L484_024412, L484_024431, L484_024519, L484_024541, L484_024609, L484_024681, L484_024754, L484_024797, L484_024877, L484_024919, L484_024984, L484_025027, L484_025075, L484_025106, L484_025234, L484_025257, L484_025288, L484_025394,
L484_025582, L484_025665, L484_025684, L484_025685, L484_025699, L484_025720, L484_025771, L484_025847, L484_025907, L484_025950, L484_025966, L484_025977, L484_026035, L484_026105, L484_026126, L484_026178, L484_026201, L484_026311, L484_026421, L484_026642, L484_026653, L484_026695, L484_026787, L484_026790, L484_026821,
L484_027010, L484_027051, L484_027155, L484_027181, L484_027218, L484_027220, L484_027263, L484_027393, L484_027493, L484_027676, L484_027723, L484_027742, L484_027768, L484_027790, L484_027803, L484_027840, L484_027852, L484_028026, L484_028089, Probable

Regulon: L484_024997 targets
